Pathway: Purine metabolism - Sphingomonas paludis CJ99
KEGG pathway spaf00230
Organism: Sphingomonas paludis CJ99 (Prokaryotes > Bacteria > Alphaproteobacteria > Sphingomonadales)
Genes are placed on KEGG's reference pathway by orthology. The organism may not use every step.
Only part of this genome's gene assignments is listed here.
Class: Metabolism > Nucleotide metabolism

## Reactions
5'-Phosphoribosyl-N-formylglycinamide => 2-(Formamido)-N1-(5'-phosphoribosyl)acetamidine. ATP + 5'-Phosphoribosyl-N-formylglycinamide + L-Glutamine + H2O <=> ADP + Orthophosphate + 2-(Formamido)-N1-(5'-phosphoribosyl)acetamidine + L-Glutamate (R04463, EC 6.3.5.3). Catalysed by phosphoribosylformylglycinamidine synthase subunit PurL: purL (ACPVPU_07080).
2-(Formamido)-N1-(5'-phosphoribosyl)acetamidine => Aminoimidazole ribotide. ATP + 2-(Formamido)-N1-(5'-phosphoribosyl)acetamidine <=> ADP + Orthophosphate + Aminoimidazole ribotide (R04208, EC 6.3.3.1). Catalysed by phosphoribosylformylglycinamidine cyclo-ligase: purM (ACPVPU_10075).
Hypoxanthine => Xanthine. Hypoxanthine + NAD+ + H2O <=> Xanthine + NADH + H+ (R01768, EC 1.17.1.4). Catalysed by xanthine dehydrogenase YagT iron-sulfur-binding subunit: paoA (ACPVPU_00395).
Xanthine => Urate. Xanthine + NAD+ + H2O <=> Urate + NADH + H+ (R02103, EC 1.17.1.4). Catalysed by xanthine dehydrogenase YagT iron-sulfur-binding subunit: paoA.
Xanthosine 5'-phosphate => GMP. ATP + Xanthosine 5'-phosphate + Ammonia <=> AMP + Diphosphate + GMP (R01230, EC 6.3.5.2). Catalysed by GMP synthase (glutamine-hydrolysing): guaA (ACPVPU_13550).
Xanthosine 5'-phosphate => GMP. ATP + Xanthosine 5'-phosphate + L-Glutamine + H2O <=> AMP + Diphosphate + GMP + L-Glutamate (R01231, EC 6.3.5.2). Catalysed by GMP synthase (glutamine-hydrolysing): guaA.
ATP => AMP. ATP + H2O <=> AMP + Diphosphate (R00087, EC 3.6.1.9). Catalysed by nucleoside triphosphate diphosphatase: mazG (ACPVPU_10265).
GTP => GMP. GTP + H2O <=> GMP + Diphosphate (R00426, EC 3.6.1.9). Catalysed by nucleoside triphosphate diphosphatase: mazG.
ITP => IMP. ITP + H2O <=> IMP + Diphosphate (R00720, EC 3.6.1.66, 3.6.1.8). Catalysed by nucleoside triphosphate diphosphatase: mazG.
Sulfate => Adenylyl sulfate. ATP + Sulfate <=> Diphosphate + Adenylyl sulfate (R00529, EC 2.7.7.4). Catalysed by sulfate adenylyltransferase subunit 2: cysD (ACPVPU_11205).
